Fatty acid biosynthesis in Peptoclostridium litorale DSM 5388

Class: Lipid metabolism. Proteins placed by automatic annotation (unreviewed entries).

Member: beta-ketoacyl-[acyl-carrier-protein] synthase III (EC 2.3.1.180); branched-chain beta-ketoacyl-[acyl-carrier-protein] synthase (EC 2.3.1.300). Genes: fabH (CLIT_23c03730, A0A069RD19)
  malonyl-[ACP] + acetyl-CoA + H(+) = 3-oxobutanoyl-[ACP] + CO2 + CoA [RHEA:12080]
  2-methylpropanoyl-CoA + malonyl-[ACP] + H(+) = 4-methyl-3-oxopentanoyl-[ACP] + CO2 + CoA [RHEA:42268]
  3-methylbutanoyl-CoA + malonyl-[ACP] + H(+) = 5-methyl-3-oxohexanoyl-[ACP] + CO2 + CoA [RHEA:42272]
  (2S)-2-methylbutanoyl-CoA + malonyl-[ACP] + H(+) = (4S)-4-methyl-3-oxohexanoyl-[ACP] + CO2 + CoA [RHEA:42276]
Member: 3-oxoacyl-[acyl-carrier-protein] reductase (EC 1.1.1.100). Genes: fabG (CLIT_23c03760, A0A069RBI8)
  a (3R)-hydroxyacyl-[ACP] + NADP(+) = a 3-oxoacyl-[ACP] + NADPH + H(+) [RHEA:17397]
Member: beta-ketoacyl-[acyl-carrier-protein] synthase I (EC 2.3.1.41); beta-ketoacyl-[acyl-carrier-protein] synthase II (EC 2.3.1.179). Genes: fabF (CLIT_23c03780, A0A069RD23), fabF (CLIT_2c02440, A0A069RIP4)
  a fatty acyl-[ACP] + malonyl-[ACP] + H(+) = a 3-oxoacyl-[ACP] + holo-[ACP] + CO2 [RHEA:22836]
  (9Z)-hexadecenoyl-[ACP] + malonyl-[ACP] + H(+) = 3-oxo-(11Z)-octadecenoyl-[ACP] + holo-[ACP] + CO2 [RHEA:55040]
Other members. Genes: acpP (CLIT_23c03770, A0A069RAP3), accB (CLIT_4c00580, A0A069RGU0), acpP (CLIT_5c00820, A0A069RIW2), acpP (CLIT_2c02430, A0A069RR49)
